Organism: Amycolatopsis eburnea. Proteins placed by automatic annotation (unreviewed entries).

Other members. Genes: EIY87_03595 (A0A427TKI3)

Pathway: protein lipoylation via exogenous pathway (protein modification) in Amycolatopsis eburnea.
